# RNA processing > organelle machinery > pre-mRNA splicing > plastidial RNA splicing > group-II intron splicing > CRS2-CAF splicing factor complexes

Organism: Lactuca sativa
Source: MapMan bin assignment (PLAZA 5.0)

RNA processing > organelle machinery > pre-mRNA splicing > plastidial RNA splicing > group-II intron splicing > CRS2-CAF splicing factor complexes > component CRS2 (1):
Lsat_1_v5_gn_4_154560

RNA processing > organelle machinery > pre-mRNA splicing > plastidial RNA splicing > group-II intron splicing > CRS2-CAF splicing factor complexes > component CAF (2):
Lsat_1_v5_gn_3_28500, Lsat_1_v5_gn_7_41120

Identifier: 16.11.4.1.1.9
Parent bin: RNA processing > organelle machinery > pre-mRNA splicing > plastidial RNA splicing > group-II intron splicing
Child terms with annotated genes: RNA processing > organelle machinery > pre-mRNA splicing > plastidial RNA splicing > group-II intron splicing > CRS2-CAF splicing factor complexes > component CRS2 (1); RNA processing > organelle machinery > pre-mRNA splicing > plastidial RNA splicing > group-II intron splicing > CRS2-CAF splicing factor complexes > component CAF (2)
